Isopentenyl diphosphate biosynthesis via mevalonate pathway in Teredinibacter turnerae T7901

Class: Isoprenoid biosynthesis. Proteins placed by automatic annotation (unreviewed entries).

Other members. Genes: mvk (TERTU_3248, C5BPY8)
